Heme biosynthesis in Mammaliicoccus sciuri FDAARGOS 285

Genome GCF_002209165.2 (Bacilli); 11 of 14 orthologous groups present.

- GlnS, Glutamyl-tRNA synthetase (COG0008; EC 6.1.1.17): CEP64_RS25690 (WP_048541341.1, 484 aa)
- HemA, Glutamyl-tRNA reductase (COG0373; EC 1.2.1.70): CEP64_RS18990 (WP_088592305.1, 445 aa)
- HemL, Glutamate-1-semialdehyde aminotransferase (COG0001; EC 5.4.3.8): CEP64_RS17815 (WP_058591894.1, 428 aa), CEP64_RS19015 (WP_058592068.1, 429 aa)
- HemB, Delta-aminolevulinic acid dehydratase (porphobilinogen synthase) (COG0113; EC 4.2.1.24): CEP64_RS19010 (WP_088592306.1, 327 aa)
- HemC, Porphobilinogen deaminase (COG0181; EC 2.5.1.61): CEP64_RS19000 (WP_078355889.1, 307 aa)
- HemD, Uroporphyrinogen-III synthase (COG1587; EC 4.2.1.75): CEP64_RS19005 (WP_078355888.1, 227 aa)
- HemE, Uroporphyrinogen-III decarboxylase (COG0407; EC 4.1.1.37): CEP64_RS18190 (WP_058591054.1, 350 aa)
- HemN, Coproporphyrinogen III oxidase, SAM-dependent (COG0635; EC 1.3.98.3): CEP64_RS19390 (WP_058592281.1, 372 aa)
- HemY, Protoporphyrinogen IX oxidase (COG1232; EC 1.3.3.4): CEP64_RS18200 (WP_078355948.1, 464 aa)
- HemH, Protoheme ferro-lyase (ferrochelatase) (COG0276; EC 4.99.1.1): CEP64_RS18195 (WP_025904824.1, 306 aa)
- CysG2, Siroheme synthase (precorrin-2 oxidase/ferrochelatase domain) (COG1648; EC 1.3.1.76): CEP64_RS14395 (WP_084756004.1, 204 aa), CEP64_RS27160 (WP_078355367.1, 153 aa)
Not found in this genome: HemF (COG0408), FldA (COG0716), HemJ (COG1981)
